Organism: Segniliparus rugosus ATCC BAA-974. Proteins placed by automatic annotation (unreviewed entries).

Sub-pathway: GMP from XMP (L-Gln route)
Step 1 of 1: GMP synthase (glutamine-hydrolyzing) (EC 6.3.5.2). Genes: guaA (HMPREF9336_00533, E5XM14)
  XMP + L-glutamine + ATP + H2O = GMP + L-glutamate + AMP + diphosphate + 2 H(+) [RHEA:11680]

Pathway: GMP biosynthesis (purine metabolism) in Segniliparus rugosus ATCC BAA-974.
